D-alanine biosynthesis in Aerococcus sanguinicola

Class: Amino-acid biosynthesis. Proteins placed by automatic annotation (unreviewed entries).

Sub-pathway: D-alanine from L-alanine
Step 1 of 1: alanine racemase (EC 5.1.1.1). Genes: AWM72_02270 (A0A0X8FA91)
  L-alanine = D-alanine [RHEA:20249]
